Pathway: Proteasome - Ziziphus jujuba (Chinese jujube)
KEGG pathway zju03050
Organism: Ziziphus jujuba (Chinese jujube) (Eukaryotes > Plants > Eudicots > Buckthorn family)
Projected from a reference pathway through KEGG orthologs, so not all of it need apply to this organism.
Class: Genetic Information Processing > Folding, sorting and degradation

## Genes
  107427280: probable 26S proteasome non-ATPase regulatory subunit 3 [K03033]
  107426821: uncharacterized protein LOC107426821 [K06693]
  107425513: 26S proteasome non-ATPase regulatory subunit 12 homolog [K03035]
  107413645: 26S proteasome non-ATPase regulatory subunit 11 homolog [K03036]
  107418161: 26S proteasome non-ATPase regulatory subunit 6 [K03037]
  107413808: 26S proteasome non-ATPase regulatory subunit 7 homolog
  107430714: 26S proteasome non-ATPase regulatory subunit 7 homolog
  107430950: 26S proteasome non-ATPase regulatory subunit 13 homolog [K03039]
  107420882: 26S proteasome non-ATPase regulatory subunit 14 homolog [K03030]
  107429793: 26S proteasome non-ATPase regulatory subunit 8 homolog [K03031]
  107405696: protein DSS1 HOMOLOG ON CHROMOSOME V-like [K10881]
  107424434: 26S proteasome non-ATPase regulatory subunit 4 homolog [K03029]
  107427495: 26S proteasome non-ATPase regulatory subunit 4 homolog [K03029]
  107417347: 26S proteasome non-ATPase regulatory subunit 2 homolog
  107422353: 26S proteasome non-ATPase regulatory subunit 2 homolog A-like [K03028]
  107422354: 26S proteasome non-ATPase regulatory subunit 2 homolog
  107422544: 26S proteasome non-ATPase regulatory subunit 1 homolog [K03032]
  107417615: 26S proteasome regulatory subunit RPN13 isoform X1 [K06691]
  107431200: 26S proteasome regulatory subunit 7 [K03061]
  107434409: 26S proteasome regulatory subunit 7 [K03061]
  107426790: 26S proteasome regulatory subunit 4 homolog [K03062]
  107432394: 26S proteasome regulatory subunit 8 homolog [K03066]
  107426613: 26S proteasome regulatory subunit 10B homolog
  107435476: 26S proteasome regulatory subunit 10B homolog
  107411932: 26S proteasome regulatory subunit 6A homolog [K03065]
  107411589: 26S proteasome regulatory subunit 6B homolog [K03063]
  107417391: proteasome activator subunit 4 isoform X1 [K06699]
  107435484: proteasome subunit alpha type-6 [K02730; EC 3.4.25.1]
  107417862: proteasome subunit alpha type-2-A [K02726; EC 3.4.25.1]
  107419709: proteasome subunit alpha type-2-A [K02726; EC 3.4.25.1]
  107411752: proteasome subunit alpha type-4 [K02728; EC 3.4.25.1]
  107416726: proteasome subunit alpha type-4 [K02728; EC 3.4.25.1]
  107424431: proteasome subunit alpha type-7 [K02731; EC 3.4.25.1]
  107412898: proteasome subunit alpha type-5 [K02729; EC 3.4.25.1]
  107420295: proteasome subunit alpha type-1-A [K02725; EC 3.4.25.1]
  107423519: proteasome subunit alpha type-3 [K02727; EC 3.4.25.1]
  107429931: proteasome subunit beta type-6 [K02738; EC 3.4.25.1]
  107415224: proteasome subunit beta type-7-A [K02739; EC 3.4.25.1]
  107433837: proteasome subunit beta type-3-A [K02735; EC 3.4.25.1]
  132803912: proteasome subunit beta type-3-A [K02735; EC 3.4.25.1]
  107423100: proteasome subunit beta type-2-B [K02734; EC 3.4.25.1]
  107433979: proteasome subunit beta type-5 [K02737; EC 3.4.25.1]
  107435701: proteasome subunit beta type-1 [K02732; EC 3.4.25.1]
  107419581: proteasome subunit beta type-4 [K02736; EC 3.4.25.1]
  107430654: probable proteasome inhibitor [K06700]
  107416540: cyclin-B1-2 [K11599]
